AGORA2 Erwinia psidii IBSBF 435: Beta-alanine metabolism
Organism: Erwinia psidii IBSBF 435
4 reactions and 7 genes.

1. Aminobutyraldehyde Dehydrogenase, EC 1.2.1.-, 1.2.1.19, 1.2.1.3
   4-Aminobutanal + H2O + NAD+ -> 4-Aminobutanoate + 2 H+ + NADH  (cytosol)
   Genes: Erwinia_psidii_IBSBF_435__.RAST.CDS.3106 or Erwinia_psidii_IBSBF_435__.RAST.CDS.3105 or Erwinia_psidii_IBSBF_435__.RAST.CDS.3104 or Erwinia_psidii_IBSBF_435__.RAST.CDS.3107 or Erwinia_psidii_IBSBF_435__.RAST.CDS.816 or Erwinia_psidii_IBSBF_435__.RAST.CDS.680
   Rhea 19108; KEGG R02549; MetaNetX MNXR95191

2. 4-Aminobutyraldehyde:nad[c]+ oxidoreductase, EC 1.2.1.3
   4-Aminobutanal + H2O + NADP+ <-> 4-Aminobutanoate + 2 H+ + NADPH  (cytosol)
   Genes: Erwinia_psidii_IBSBF_435__.RAST.CDS.3105 or Erwinia_psidii_IBSBF_435__.RAST.CDS.3106 or Erwinia_psidii_IBSBF_435__.RAST.CDS.3107 or Erwinia_psidii_IBSBF_435__.RAST.CDS.816 or Erwinia_psidii_IBSBF_435__.RAST.CDS.680 or Erwinia_psidii_IBSBF_435__.RAST.CDS.3104
   MetaNetX MNXR14923

3. Aspartate 1-Decarboxylase, EC 4.1.1.11, 4.1.1.15
   L-aspartate + H+ -> beta-alanine + CO2  (cytosol)
   Genes: Erwinia_psidii_IBSBF_435__.RAST.CDS.3927
   Rhea 19500; KEGG R00489; MetaNetX MNXR96077

4. Beta-Aminopropion Aldehyde:NAD+ Oxidoreductase
   beta-Aminopropion aldehyde + H2O + NAD+ -> beta-alanine + 2 H+ + NADH  (cytosol)
   Genes: Erwinia_psidii_IBSBF_435__.RAST.CDS.3104 or Erwinia_psidii_IBSBF_435__.RAST.CDS.3107 or Erwinia_psidii_IBSBF_435__.RAST.CDS.816 or Erwinia_psidii_IBSBF_435__.RAST.CDS.680 or Erwinia_psidii_IBSBF_435__.RAST.CDS.3105 or Erwinia_psidii_IBSBF_435__.RAST.CDS.3106
   MetaNetX MNXR95891